Cellulose biosynthesis

Organism: Lathyrus sativus
Source: Plant Reactome R-LST-1119314; GO: cellulose biosynthetic process (GO:0030244)

Inferred computationally, by protein orthology, from the curated rice pathway; names of forms and residue numbers follow that pathway's proteins.

Part of: Carbohydrate metabolism

Steps:

Step 1. Cellulose synthase (UDP-forming)
Reaction: UDP-Glc [cytosol] + (1,4-beta-D-glucan) [plant-type cell wall] -> UDP [cytosol] + (1,4-beta-D-glucan) [plant-type cell wall]
Catalyst: cellulose synthase [plasma membrane], cellulose synthase (UDP-forming) activity (EC 2.4.1.12)
Where:
  UDP-Glc = UDP-alpha-D-glucose(2-)
  cellulose synthase = any of gene-LATHSAT_LOCUS21582, Homologues of CSLD3 - cellulose synthase-like protein D3 (LOC_OS08G25710.1), Homologues of CESA4 - cellulose synthase A4 (LOC_OS01G54620.1), gene-LATHSAT_LOCUS17598, gene-LATHSAT_LOCUS13069, Homologues of CESA8 - cellulose synthase A8 (LOC_OS07G10770.1), gene-LATHSAT_LOCUS24362
  Homologues of CSLD3 - cellulose synthase-like protein D3 (LOC_OS08G25710.1) = any of gene-LATHSAT_LOCUS23481, gene-LATHSAT_LOCUS23483
  Homologues of CESA4 - cellulose synthase A4 (LOC_OS01G54620.1) = any of gene-LATHSAT_LOCUS594, gene-LATHSAT_LOCUS30569
  Homologues of CESA8 - cellulose synthase A8 (LOC_OS07G10770.1) = any of gene-LATHSAT_LOCUS14657, gene-LATHSAT_LOCUS18272, gene-LATHSAT_LOCUS18323, gene-LATHSAT_LOCUS8876

Members (12): gene-LATHSAT_LOCUS13069, gene-LATHSAT_LOCUS14657, gene-LATHSAT_LOCUS17598, gene-LATHSAT_LOCUS18272, gene-LATHSAT_LOCUS18323, gene-LATHSAT_LOCUS21582, gene-LATHSAT_LOCUS23481, gene-LATHSAT_LOCUS23483, gene-LATHSAT_LOCUS24362, gene-LATHSAT_LOCUS30569, gene-LATHSAT_LOCUS594, gene-LATHSAT_LOCUS8876